EMBL GEMs Clostridium homopropionicum DSM 5847: Valine, leucine and isoleucine degradation
Organism: Clostridium homopropionicum DSM 5847
5 reactions and 5 genes.
The model file names no subsystems; reactions are grouped by the subsystem or pathway that their identifiers have in BiGG, VMH, KEGG or MetaCyc, so a group may be only a fragment of its pathway.

1. 3-hydroxyacyl-CoA dehydratase (3-hydroxyisobutyryl-CoA) (mitochondria) (ECOAH12), EC 4.2.1.17
   H2O + 2-Methylprop-2-enoyl-CoA → (S)-3-Hydroxyisobutyryl-CoA  (cytosol)

2. 2 Methylprop 2 enoyl CoA  2 Methylbut 2 enoyl CoA (ECOAH9ir), EC 4.2.1.17
   H2O + Trans-2-Methylbut-2-enoyl-CoA ⇌ (S)-3-Hydroxy-2-methylbutyryl-CoA  (cytosol)
   Genes: WP_052221404.1 or WP_052222815.1

3. 3 hydroxyacyl CoA dehydrogenase  2 Methylacetoacetyl CoA (HACD9), EC 1.1.1.35
   NAD+ + (S)-3-Hydroxy-2-methylbutyryl-CoA ⇌ H+ + NADH + 2-Methyl-3-acetoacetyl-CoA  (cytosol)
   Genes: WP_052222369.1

4. 2-Methylacetyl-CoA thiolase (MACCOAT), EC 2.3.1.9
   CoA + 2-Methyl-3-acetoacetyl-CoA → Acetyl-CoA + Propanoyl-CoA  (cytosol)
   Genes: WP_052222368.1 or WP_052222710.1

5. 2-oxoisovalerate dehydrogenase (acylating; 3-methyl-2-oxopentanoate) (OIVD3), EC 1.2.1.25
   (S)-3-Methyl-2-oxopentanoate + CoA + NAD+ → CO2 + NADH + 2-Methylbutanoyl-CoA  (cytosol)